Pathway: Fructose and mannose metabolism - Rodentibacter caecimuris
KEGG pathway rhey00051
Organism: Rodentibacter caecimuris (Prokaryotes > Bacteria > other Gammaproteobacteria > Rodentibacter)
The steps and any description are KEGG's general ones. This genome's genes are matched to them by orthology.
Class: Metabolism > Carbohydrate metabolism

GDP-Man biosynthesis, Fru-6P => GDP-Man (module M01000, partly present):
1. D-Fructose 6-phosphate <=> D-Mannose 6-phosphate. D-Mannose 6-phosphate <=> D-Fructose 6-phosphate (R00772, EC 5.3.1.8). Catalysed by mannose-6-phosphate isomerase: manA (FEE42_12360).
2. D-Mannose 6-phosphate <=> D-Mannose 1-phosphate (R01818, EC 5.4.2.8). Catalysed by phosphomannomutase: FEE42_05940.
3. D-Mannose 1-phosphate => GDP-mannose. Reaction R00885. No gene is listed for this step.

Further reactions:
D-Fructose => D-Fructose 6-phosphate. ATP + D-Fructose <=> ADP + D-Fructose 6-phosphate (R00760, EC 2.7.1.4). Catalysed by fructokinase: FEE42_00595, FEE42_02080.
D-Fructose 6-phosphate => D-Fructose 1,6-bisphosphate. ATP + D-Fructose 6-phosphate <=> ADP + D-Fructose 1,6-bisphosphate (R00756, EC 2.7.1.11). Catalysed by 6-phosphofructokinase 1: pfkA (FEE42_10830).
D-Fructose 1,6-bisphosphate => D-Fructose 6-phosphate. D-Fructose 1,6-bisphosphate + H2O <=> D-Fructose 6-phosphate + Orthophosphate (R00762, EC 3.1.3.11). Catalysed by fructose-1,6-bisphosphatase II: glpX (FEE42_08200); fructose-1,6-bisphosphatase I: FEE42_00450.
D-Fructose 1,6-bisphosphate <=> D-Glyceraldehyde 3-phosphate. D-Fructose 1,6-bisphosphate <=> Glycerone phosphate + D-Glyceraldehyde 3-phosphate (R01068, EC 4.1.2.13). Catalysed by fructose-bisphosphate aldolase, class II: fbaA (FEE42_09375).
D-Glyceraldehyde 3-phosphate <=> Glycerone phosphate (R01015, EC 5.3.1.1). Catalysed by triosephosphate isomerase (TIM): tpiA (FEE42_08835).
D-Fructose 1-phosphate <=> Glycerone phosphate + D-Glyceraldehyde (R02568, EC 4.1.2.13). Catalysed by fructose-bisphosphate aldolase, class II: fbaA.
D-Fructose 1-phosphate => D-Fructose 1,6-bisphosphate. ATP + D-Fructose 1-phosphate <=> ADP + D-Fructose 1,6-bisphosphate (R13203, EC 2.7.1.56). Catalysed by 1-phosphofructokinase: fruK (FEE42_08080).
D-Fructose => D-Fructose 1-phosphate. Protein N(pi)-phospho-L-histidine + D-Fructose <=> Protein histidine + D-Fructose 1-phosphate (R03232, EC 2.7.1.202). Catalysed by fructose PTS system EIIBC or EIIC component: FEE42_08075.
D-Mannose => D-Mannose 6-phosphate. Protein N(pi)-phospho-L-histidine + D-Mannose <=> Protein histidine + D-Mannose 6-phosphate (R02630, EC 2.7.1.191). Catalysed by mannose PTS system EIIA component: FEE42_07025; mannose PTS system EIIC component: FEE42_07015, FEE42_12440; mannose PTS system EIID component: FEE42_07010, manZ (FEE42_12435).
alpha-D-Glucose <=> D-Fructose (R00878, EC 5.3.1.5). Catalysed by xylose isomerase: xylA (FEE42_08945).
L-Fucose <=> L-Fuculose (R03163, EC 5.3.1.25, 5.3.1.3). Catalysed by L-fucose/D-arabinose isomerase: fucI (FEE42_05650).
L-Fuculose => L-Fuculose 1-phosphate. ATP + L-Fuculose <=> ADP + L-Fuculose 1-phosphate (R03241, EC 2.7.1.51). Catalysed by L-fuculokinase: fucK (FEE42_05645).
L-Fuculose 1-phosphate => (S)-Lactaldehyde + Glycerone phosphate. L-Fuculose 1-phosphate <=> Glycerone phosphate + (S)-Lactaldehyde (R02262, EC 4.1.2.17). Catalysed by L-fuculose-phosphate aldolase: fucA (FEE42_05635).

Compounds on the reference map, across all species:
D-Fructose 6-phosphate; D-Fructose; GDP-mannose; Glycerone phosphate; D-Glyceraldehyde 3-phosphate; D-Mannose; (S)-Lactate; L-Sorbose; alpha-D-Glucose; D-Mannose 6-phosphate; GDP-L-fucose; D-Fructose 1,6-bisphosphate; Mannitol; (S)-Lactaldehyde; Mannan; L-Rhamnose; D-Glyceraldehyde; D-Mannose 1-phosphate; D-Mannitol 1-phosphate; beta-D-Fructose 2,6-bisphosphate; D-Sorbitol; L-Rhamnulose; GDP-D-mannuronate; L-Fucose; D-Fructose 1-phosphate; Sorbitol 6-phosphate; L-Fuculose 1-phosphate; L-Rhamnulose 1-phosphate; GDP-4-dehydro-6-deoxy-D-mannose; Fructan; D-Allose; L-Fuconate; L-Fuculose; (Alginate)n; L-Rhamnonate; L-Rhamnofuranose; 1,4-beta-D-Mannan; Sorbose 1-phosphate; D-Allose 6-phosphate; GDP-6-deoxy-D-talose; L-Fucose 1-phosphate; L-Rhamnono-1,4-lactone; GDP-6-deoxy-D-mannose; beta-D-Fructose 2-phosphate; 2-Dehydro-3-deoxy-L-fuconate; 2-Dehydro-3-deoxy-L-rhamnonate; (beta-D-Mannuronate)n; Oligouronide with 4-deoxy-alpha-L-erythro-hex-4-enopyranuronosyl group; ADP-mannose; 2-(alpha-D-Mannosyl)-3-phosphoglycerate; 2-O-(alpha-D-Mannosyl)-D-glycerate; L-Fucono-1,5-lactone; D-Allulose 6-phosphate; 2,4-Diketo-3-deoxy-L-fuconate; beta-L-Fucopyranose

Related pathways:
Glycolysis / Gluconeogenesis; Galactose metabolism; Ascorbate and aldarate metabolism; Amino sugar and nucleotide sugar metabolism; Pyruvate metabolism
